Pathway: Phenylalanine, tyrosine and tryptophan biosynthesis - Xenorhabdus griffiniae
KEGG pathway xgr00400
Organism: Xenorhabdus griffiniae (Prokaryotes > Bacteria > Enterobacteria > Xenorhabdus)
Derived from the reference map by orthology, which does not show that the pathway is active here.
Only part of this genome's gene assignments is listed here.
Class: Metabolism > Amino acid metabolism

Shikimate pathway, phosphoenolpyruvate + erythrose-4P => chorismate (module M00022, complete in this genome)
1. Phosphoenolpyruvate + D-Erythrose 4-phosphate => 2-Dehydro-3-deoxy-D-arabino-heptonate 7-phosphate. Phosphoenolpyruvate + D-Erythrose 4-phosphate + H2O <=> 2-Dehydro-3-deoxy-D-arabino-heptonate 7-phosphate + Orthophosphate (R01826, EC 2.5.1.54). Catalysed by 3-deoxy-7-phosphoheptulonate synthase: QL128_09330, aroG (QL128_13280), QL128_14230.
2. 2-Dehydro-3-deoxy-D-arabino-heptonate 7-phosphate => 3-Dehydroquinate. 2-Dehydro-3-deoxy-D-arabino-heptonate 7-phosphate <=> 3-Dehydroquinate + Orthophosphate (R03083, EC 4.2.3.4). Catalysed by 3-dehydroquinate synthase: aroB (QL128_00265).
3. 3-Dehydroquinate <=> 3-Dehydroshikimate. 3-Dehydroquinate <=> 3-Dehydroshikimate + H2O (R03084, EC 4.2.1.10). Catalysed by 3-dehydroquinate dehydratase II: aroQ (QL128_02235).
4. 3-Dehydroshikimate <=> Shikimate. Shikimate + NADP+ <=> 3-Dehydroshikimate + NADPH + H+ (R02413, EC 1.1.1.25). Catalysed by shikimate dehydrogenase: aroE (QL128_19845).
5. Shikimate => Shikimate 3-phosphate. ATP + Shikimate <=> ADP + Shikimate 3-phosphate (R02412, EC 2.7.1.71). Catalysed by shikimate kinase: aroK (QL128_00270), aroL (QL128_14340).
6. Shikimate 3-phosphate <=> 5-O-(1-Carboxyvinyl)-3-phosphoshikimate. Phosphoenolpyruvate + Shikimate 3-phosphate <=> Orthophosphate + 5-O-(1-Carboxyvinyl)-3-phosphoshikimate (R03460, EC 2.5.1.19). Catalysed by 3-phosphoshikimate 1-carboxyvinyltransferase: aroA (QL128_12655).
7. 5-O-(1-Carboxyvinyl)-3-phosphoshikimate => Chorismate. 5-O-(1-Carboxyvinyl)-3-phosphoshikimate <=> Chorismate + Orthophosphate (R01714, EC 4.2.3.5). Catalysed by chorismate synthase: aroC (QL128_06850).

Tryptophan biosynthesis, chorismate => tryptophan (module M00023, complete in this genome)
1. Chorismate => Anthranilate. Chorismate + Ammonia <=> Anthranilate + Pyruvate + H2O (R00985, EC 4.1.3.27). Catalysed by anthranilate synthase component I: QL128_09935; anthranilate synthase component II: QL128_09930. Alternatively: Chorismate + L-Glutamine <=> Anthranilate + Pyruvate + L-Glutamate (R00986, EC 4.1.3.27). Catalysed by anthranilate synthase component I: QL128_09935; anthranilate synthase component II: QL128_09930.
2. Anthranilate <=> N-(5-Phospho-D-ribosyl)anthranilate. N-(5-Phospho-D-ribosyl)anthranilate + Diphosphate <=> Anthranilate + 5-Phospho-alpha-D-ribose 1-diphosphate (R01073, EC 2.4.2.18). Catalysed by anthranilate phosphoribosyltransferase: trpD (QL128_09925).
3. N-(5-Phospho-D-ribosyl)anthranilate <=> 1-(2-Carboxyphenylamino)-1-deoxy-D-ribulose 5-phosphate (R03509, EC 5.3.1.24). Catalysed by indole-3-glycerol phosphate synthase / phosphoribosylanthranilate isomerase: trpCF (QL128_09920).
4. 1-(2-Carboxyphenylamino)-1-deoxy-D-ribulose 5-phosphate <=> Indoleglycerol phosphate. 1-(2-Carboxyphenylamino)-1-deoxy-D-ribulose 5-phosphate <=> Indoleglycerol phosphate + CO2 + H2O (R03508, EC 4.1.1.48). Catalysed by indole-3-glycerol phosphate synthase / phosphoribosylanthranilate isomerase: trpCF.
5. Indoleglycerol phosphate <=> L-Tryptophan. L-Serine + Indoleglycerol phosphate <=> L-Tryptophan + D-Glyceraldehyde 3-phosphate + H2O (R02722, EC 4.2.1.20). Catalysed by tryptophan synthase alpha chain: trpA (QL128_09910); tryptophan synthase beta chain: trpB (QL128_09915).

Phenylalanine biosynthesis, chorismate => phenylpyruvate => phenylalanine (module M00024, complete in this genome)
1. Chorismate <=> Prephenate (R01715, EC 5.4.99.5). Catalysed by chorismate mutase / prephenate dehydratase: pheA (QL128_14220); chorismate mutase / prephenate dehydrogenase: tyrA (QL128_14225).
2. Prephenate => Phenylpyruvate. Prephenate <=> Phenylpyruvate + H2O + CO2 (R01373, EC 4.2.1.51). Catalysed by chorismate mutase / prephenate dehydratase: pheA.
3. Phenylpyruvate <=> L-Phenylalanine. L-Phenylalanine + 2-Oxoglutarate <=> Phenylpyruvate + L-Glutamate (R00694, EC 2.6.1.1, 2.6.1.57, 2.6.1.9). Catalysed by aspartate aminotransferase: QL128_12555; histidinol-phosphate aminotransferase: hisC (QL128_12865), QL128_18210; aromatic-amino-acid transaminase: QL128_03460.

Tyrosine biosynthesis, chorismate => HPP => tyrosine (module M00025, complete in this genome)
1. Chorismate <=> Prephenate. Reaction R01715 (pheA, tyrA), as in step 1 of module M00024.
2. Prephenate <=> 3-(4-Hydroxyphenyl)pyruvate. Prephenate + NAD+ <=> 3-(4-Hydroxyphenyl)pyruvate + CO2 + NADH + H+ (R01728, EC 1.3.1.12). Catalysed by chorismate mutase / prephenate dehydrogenase: tyrA.
3. 3-(4-Hydroxyphenyl)pyruvate <=> L-Tyrosine. L-Tyrosine + 2-Oxoglutarate <=> 3-(4-Hydroxyphenyl)pyruvate + L-Glutamate (R00734, EC 2.6.1.1, 2.6.1.57, 2.6.1.9). Catalysed by aspartate aminotransferase: QL128_12555; histidinol-phosphate aminotransferase: hisC, QL128_18210; aromatic-amino-acid transaminase: QL128_03460.

Further reactions
  Prephenate => L-Arogenate. Oxaloacetate + L-Arogenate <=> L-Aspartate + Prephenate (R01731, EC 2.6.1.57). Catalysed by aromatic-amino-acid transaminase: QL128_03460.
  L-Arogenate => L-Phenylalanine. L-Arogenate <=> L-Phenylalanine + H2O + CO2 (R00691, EC 4.2.1.51). Catalysed by chorismate mutase / prephenate dehydratase: pheA.
  Indoleglycerol phosphate <=> Indole. Indoleglycerol phosphate <=> Indole + D-Glyceraldehyde 3-phosphate (R02340, EC 4.2.1.20). Catalysed by tryptophan synthase alpha chain: trpA; tryptophan synthase beta chain: trpB.
  Indole => L-Tryptophan. L-Serine + Indole <=> L-Tryptophan + H2O (R00674, EC 4.2.1.20). Catalysed by tryptophan synthase alpha chain: trpA; tryptophan synthase beta chain: trpB.

Modules complete in this genome
  Shikimate pathway, phosphoenolpyruvate + erythrose-4P => chorismate (M00022)
  Tryptophan biosynthesis, chorismate => tryptophan (M00023)
  Phenylalanine biosynthesis, chorismate => phenylpyruvate => phenylalanine (M00024)
  Tyrosine biosynthesis, chorismate => HPP => tyrosine (M00025)
